# Lipid metabolism > sphingolipid metabolism > ceramide biosynthesis > ketosphinganine reductase (TSC10)

Organism: Zea mays
Source: MapMan bin assignment (MapMan store resource 537)

Genes assigned to this bin (2):
- LOC100193352 (3-ketodihydrosphingosine reductase)
- LOC100384036 (uncharacterized LOC100384036)

Identifier: 5.4.1.2
Parent bin: Lipid metabolism > sphingolipid metabolism > ceramide biosynthesis
